Lipid metabolism > galactolipid and sulfolipid biosynthesis > UDP-sulfoquinovose synthase
Actinidia chinensis, MapMan bin assignment (PLAZA 5.0)

Identifier: 5.3.6
Parent bin: Lipid metabolism > galactolipid and sulfolipid biosynthesis

Genes assigned to this bin (1):
- Actinidia30319
